A KEGG organism pathway
Organism: Aethina tumida (small hive beetle) (Eukaryotes > Animals > Insects > Coleoptera)
The steps and any description are KEGG's general ones. This genome's genes are matched to them by orthology.

## Reactions
- Phosphatidylcholine => Linoleate. Phosphatidylcholine + H2O <=> 1-Acyl-sn-glycero-3-phosphocholine + Linoleate (R07064, EC 3.1.1.4). Catalysed by secretory phospholipase A2: sPLA2A (109596249), 109596767, 109598039, 109602645, 109608542, 109608910; phospholipase B1, membrane-associated: 109604956; calcium-independent phospholipase A2: iPLA2-VIA (109605222).

This pathway is Linoleic acid metabolism - Aethina tumida (small hive beetle).
KEGG pathway atd00591
Class: Metabolism > Lipid metabolism
